L-lysine degradation via saccharopine pathway in Paracoccidioides lutzii

Class: Amino-acid degradation. Proteins placed by automatic annotation (unreviewed entries).

Other members. Genes: PAAG_08915 (C1HDS2)
